Pathway: Glycerophospholipid metabolism - Listeria ivanovii subsp. ivanovii PAM 55
KEGG pathway liv00564
Organism: Listeria ivanovii subsp. ivanovii PAM 55 (Prokaryotes > Bacteria > Bacilli > Listeria)
Projected from a reference pathway through KEGG orthologs, so not all of it need apply to this organism.
Class: Metabolism > Lipid metabolism

[Reactions]
- Phosphatidate => CDP-diacylglycerol. CTP + Phosphatidate <=> Diphosphate + CDP-diacylglycerol (R01799, EC 2.7.7.41). Catalysed by phosphatidate cytidylyltransferase: cdsA (LIV_1267).
- 1,2-Diacyl-sn-glycerol => Phosphatidate. ATP + 1,2-Diacyl-sn-glycerol <=> ADP + Phosphatidate (R02240, EC 2.7.1.107). Catalysed by diacylglycerol kinase (ATP): LIV_1730.
- Phosphatidylcholine => Choline phosphate + 1,2-Diacyl-sn-glycerol. Phosphatidylcholine + H2O <=> 1,2-Diacyl-sn-glycerol + Choline phosphate (R01312, EC 3.1.4.3). Catalysed by phospholipase C: smcL (LIV_1186).
- sn-Glycero-3-phosphocholine => sn-Glycerol 3-phosphate + Choline. sn-Glycero-3-phosphocholine + H2O <=> Choline + sn-Glycerol 3-phosphate (R01030, EC 3.1.4.46). Catalysed by glycerophosphoryl diester phosphodiesterase: LIV_1243.
- sn-Glycerol 3-phosphate <=> Glycerone phosphate. sn-Glycerol 3-phosphate + NAD+ <=> Glycerone phosphate + NADH + H+ (R00842, EC 1.1.1.94). Catalysed by glycerol-3-phosphate dehydrogenase (NAD(P)+): gpsA (LIV_1916).
- 1-Acyl-sn-glycerol 3-phosphate => Phosphatidate. Phosphatidate + CoA <=> 1-Acyl-sn-glycerol 3-phosphate + Acyl-CoA (R02241, EC 2.3.1.51). Catalysed by 1-acyl-sn-glycerol-3-phosphate acyltransferase: LIV_1613.
- sn-Glycerol 1-phosphate => Heptaprenylglyceryl phosphate. sn-Glycerol 1-phosphate + all-trans-Heptaprenyl diphosphate <=> Heptaprenylglyceryl phosphate + Diphosphate (R12699, EC 2.5.1.-). Catalysed by heptaprenylglyceryl phosphate synthase: LIV_1737.
- Heptaprenylglycerol => Diacetylheptaprenylglycerol. Heptaprenylglycerol + 2 Acetyl-CoA <=> Diacetylheptaprenylglycerol + 2 CoA (R12701, EC 2.3.1.-). Catalysed by heptaprenylglycerol acetyltransferase: LIV_2390.
- sn-Glycerol 3-phosphate <=> Glycerone phosphate. sn-Glycerol 3-phosphate + NADP+ <=> Glycerone phosphate + NADPH + H+ (R00844, EC 1.1.1.94). Catalysed by glycerol-3-phosphate dehydrogenase (NAD(P)+): gpsA.
- sn-Glycerol 3-phosphate <=> Glycerone phosphate. sn-Glycerol 3-phosphate + FAD <=> Glycerone phosphate + FADH2 (R00848, EC 1.1.5.3). Catalysed by glycerol-3-phosphate dehydrogenase: glpD (LIV_1244).
- sn-Glycerol 3-phosphate => CDP-glycerol. CTP + sn-Glycerol 3-phosphate <=> Diphosphate + CDP-glycerol (R00856, EC 2.7.7.39). Catalysed by glycerol-3-phosphate cytidylyltransferase: tagD (LIV_1032).
- Phosphatidylethanolamine => Ethanolamine phosphate + 1,2-Diacyl-sn-glycerol. Phosphatidylethanolamine + H2O <=> 1,2-Diacyl-sn-glycerol + Ethanolamine phosphate (R02052, EC 3.1.4.3). Catalysed by phospholipase C: smcL.
- Ethanolamine <=> Acetaldehyde. Ethanolamine <=> Acetaldehyde + Ammonia (R00749, EC 4.3.1.7). Catalysed by ethanolamine ammonia-lyase large subunit: eutB (LIV_1107); ethanolamine ammonia-lyase small subunit: eutC (LIV_1108); ethanolamine utilization protein EutA: eutA (LIV_1106).
- sn-Glycero-3-phosphoethanolamine => Ethanolamine + sn-Glycerol 3-phosphate. sn-Glycero-3-phosphoethanolamine + H2O <=> Ethanolamine + sn-Glycerol 3-phosphate (R01470, EC 3.1.4.46). Catalysed by glycerophosphoryl diester phosphodiesterase: LIV_1243.
- CDP-diacylglycerol => Phosphatidylglycerophosphate. CDP-diacylglycerol + sn-Glycerol 3-phosphate <=> CMP + Phosphatidylglycerophosphate (R01801, EC 2.7.8.5). Catalysed by CDP-diacylglycerol---glycerol-3-phosphate 3-phosphatidyltransferase: LIV_1347.
- Phosphatidylglycerophosphate => Phosphatidylglycerol. Phosphatidylglycerophosphate + H2O <=> Phosphatidylglycerol + Orthophosphate (R02029, EC 3.1.3.27). Catalysed by phosphatidylglycerophosphatase: LIV_1448.
- Phosphatidylglycerol => 1,2-Diacyl-sn-glycerol + 1,2-Diacyl-sn-glycerol. Phosphatidylglycerol + H2O <=> 1,2-Diacyl-sn-glycerol + sn-Glycerol 3-phosphate (R02027, EC 3.1.4.3). Catalysed by phospholipase C: smcL.
- Phosphatidylglycerol => Cardiolipin. 2 Phosphatidylglycerol <=> Cardiolipin + Glycerol (R07390, EC 2.7.8.-). Catalysed by cardiolipin synthase A/B: LIV_0008, LIV_2413.
